Molybdopterin biosynthesis in Actinomyces naeslundii FDAARGOS 1037

Genome GCF_016127855.1 (Actinomycetota); 10 of 12 orthologous groups present.

- ModA, ABC-type molybdate transport system, periplasmic component (COG0725): I6H94_RS03175 (WP_003781205.1, 320 aa)
- ModB, ABC-type molybdate transport system, permease component (COG4149): I6H94_RS03180 (WP_003781210.1, 689 aa)
- MoaA, GTP 3',8-cyclase MoaA (COG2896; EC 4.1.99.22): I6H94_RS03115 (WP_003785646.1, 406 aa)
- MoaC, Molybdenum cofactor biosynthesis enzyme MoaC (COG0315; EC 4.6.1.17): I6H94_RS03135 (WP_003784078.1, 164 aa)
- MoaE, Molybdopterin synthase catalytic subunit MoaE (COG0314; EC 2.8.1.12): I6H94_RS03125 (WP_043539969.1, 137 aa)
- MoaD, Molybdopterin synthase sulfur carrier subunit MoaD (COG1977; EC 2.8.1.12): I6H94_RS03120 (WP_171971957.1, 106 aa)
- MobA, Molybdopterin-guanine dinucleotide biosynthesis protein A (COG0746; EC 2.7.7.77): I6H94_RS03140 (WP_003784081.1, 228 aa)
- ThiF, Molybdopterin biosynthesis adenylyltransferase (COG0476; EC 2.7.7.80): I6H94_RS03185 (WP_076142756.1, 434 aa)
- MoeA, Molybdopterin Mo-transferase (COG0303; EC 2.10.1.1): I6H94_RS03130 (WP_081395433.1, 468 aa), I6H94_RS08115 (WP_075413616.1, 403 aa)
- MoaB, Molybdopterin adenylyltransferase MoaB/MogA (COG0521; EC 2.7.7.75): I6H94_RS03145 (WP_003784086.1, 177 aa)
Not found in this genome: ModC (COG4148), MobB (COG1763)
